Ligand: ENSCJAG00000017974
Organism: Callithrix jacchus

Receptors in cell-cell communication lists:
- TNFRSF18: listed by ConnectomeDB2025; inferred from the human pair; PMID 32769121